Organism: Halorientalis regularis. Proteins placed by automatic annotation (unreviewed entries).

Sub-pathway: L-serine from 3-phospho-D-glycerate
Step 1 of 3: phosphoglycerate dehydrogenase (EC 1.1.1.95). Genes: SAMN05216218_105187 (A0A1G7K6C9)
  (2R)-3-phosphoglycerate + NAD(+) = 3-phosphooxypyruvate + NADH + H(+) [RHEA:12641]

Not placed at a step:
Other members. Genes: SAMN05216218_105184 (A0A1G7K668)

Pathway: L-serine biosynthesis (amino-acid biosynthesis) in Halorientalis regularis.
